Pyrimidine metabolism in Flavobacterium akiainvivens IK 1
Subsystem of EMBL GEMs Flavobacterium akiainvivens IK 1, a genome-scale metabolic model of Flavobacterium akiainvivens IK 1. It holds 4 reactions and 3 genes.
The model file names no subsystems; reactions are grouped by the subsystem or pathway that their identifiers have in BiGG, VMH, KEGG or MetaCyc, so a group may be only a fragment of its pathway.

- DCMP + H+ + H2O <=> DUMP + Ammonium in the cytosol. DCMP deaminase (EC 3.5.4.12), encoded by WP_054408347.1.
- Cytidine + ITP => CMP + H+ + IDP in the cytosol. ITP:cytidine 5'-phosphotransferase (EC 2.7.1.48), encoded by WP_054405626.1.
- H+ + IDP + Phosphoenolpyruvate => ITP + Pyruvate in the cytosol. Pyruvate kinase(5) (EC 2.7.1.40), encoded by WP_054408421.1.
- ITP + Uridine => H+ + IDP + UMP in the cytosol. Uridine kinase (ITP:Uridine) (EC 2.7.1.48), encoded by WP_054405626.1.